Organism: Moschus moschiferus. Proteins placed by automatic annotation (unreviewed entries).

Sub-pathway: CTP from UDP
Step 2 of 2: CTP synthase (glutamine hydrolyzing) (EC 6.3.4.2). Genes: CTPS1 (A0A8C6D378), CTPS2 (A0A8C6DXM0)
  UTP + L-glutamine + ATP + H2O = CTP + L-glutamate + ADP + phosphate + 2 H(+) [RHEA:26426]

Pathway: CTP biosynthesis via de novo pathway (pyrimidine metabolism) in Moschus moschiferus.
